Flower development

Organism: Chenopodium quinoa
Source: Plant Reactome R-CQI-9609102; GO: flower development (GO:0009908)

Inferred computationally, by protein orthology, from the curated rice pathway; names of forms and residue numbers follow that pathway's proteins.

Parent pathway: Reproductive structure development

Steps (the source gives no order):

(1) Translocation of FDML1:FDML2 heterodimer
Equation: FDML1:FDML2 heterodimer -> FDML1:FDML2 heterodimer
Compartment: cytosol
Where:
  FDML1:FDML2 heterodimer = complex of Homologues of FDML1, Ghost homologue of FDML2
  Homologues of FDML1 = any of LOC110688412, LOC110684051, LOC110715312

(2) Translocation of Hd3a:14-3-3 protein heterotetramer
Equation: Hd3a:GF14C heterotetramer -> Hd3a:GF14C heterotetramer
Compartment: cytosol
Where:
  Hd3a:GF14C heterotetramer = complex of 2 Homologues of 14-3-3 (LOC_Os02g36974), 2 Ghost homologue of Hd3a
  Homologues of 14-3-3 (LOC_Os02g36974) = any of LOC110728183, LOC110728343, LOC110724825

Genes (6): LOC110684051, LOC110688412, LOC110715312, LOC110724825, LOC110728183, LOC110728343